Organism: Methanosarcina horonobensis HB-1 = JCM 15518. Proteins placed by automatic annotation (unreviewed entries).

Sub-pathway: D-glyceraldehyde 3-phosphate and glycerone phosphate from D-glucose
Step 2 of 4: glucose-6-phosphate isomerase (EC 5.3.1.9). Genes: MSHOH_3394 (A0A0E3SHD6)
  alpha-D-glucose 6-phosphate = beta-D-fructose 6-phosphate [RHEA:11816]

Sub-pathway: D-glyceraldehyde 3-phosphate from glycerone phosphate
Step 1 of 1: triose-phosphate isomerase (EC 5.3.1.1). Genes: tpiA (MSHOH_0038, A0A0E3S7L1)
  D-glyceraldehyde 3-phosphate = dihydroxyacetone phosphate [RHEA:18585]

Sub-pathway: pyruvate from D-glyceraldehyde 3-phosphate
Step 1 of 5: glyceraldehyde-3-phosphate dehydrogenase (phosphorylating) (EC 1.2.1.12); glyceraldehyde-3-phosphate dehydrogenase (NAD(P)(+)) (phosphorylating) (EC 1.2.1.59). Genes: gap (MSHOH_1621, A0A0E3S973), gap (MSHOH_2523, A0A0E3SDR8)
  D-glyceraldehyde 3-phosphate + phosphate + NAD(+) = (2R)-3-phospho-glyceroyl phosphate + NADH + H(+) [RHEA:10300]
  D-glyceraldehyde 3-phosphate + phosphate + NADP(+) = (2R)-3-phospho-glyceroyl phosphate + NADPH + H(+) [RHEA:10296]
Step 2 of 5: phosphoglycerate kinase (EC 2.7.2.3). Genes: pgk (MSHOH_0958, A0A0E3S9P1), pgk (MSHOH_2524, A0A0E3SFJ2)
  (2R)-3-phosphoglycerate + ATP = (2R)-3-phospho-glyceroyl phosphate + ADP [RHEA:14801]
Step 3 of 5: phosphoglycerate mutase (2,3-diphosphoglycerate-dependent) (EC 5.4.2.11); phosphoglycerate mutase (2,3-diphosphoglycerate-independent) (EC 5.4.2.12). Genes: gpmA (MSHOH_2351, A0A0E3SAR8), gpmI (MSHOH_0495, A0A0E3SCF3), apgM (MSHOH_3991, A0A0E3SE96), gpmI (MSHOH_2520, A0A0E3SH41)
  (2R)-2-phosphoglycerate = (2R)-3-phosphoglycerate [RHEA:15901]
Step 4 of 5: phosphopyruvate hydratase (EC 4.2.1.11). Genes: eno (MSHOH_1848, A0A0E3SBU4)
  (2R)-2-phosphoglycerate = phosphoenolpyruvate + H2O [RHEA:10164]
Step 5 of 5: pyruvate kinase (EC 2.7.1.40). Genes: MSHOH_0710 (A0A0E3SCX1)
  pyruvate + ATP = phosphoenolpyruvate + ADP + H(+) [RHEA:18157]

Not placed at a step:
Member: ADP-specific phosphofructokinase (EC 2.7.1.146). Genes: pfkC (MSHOH_0977, A0A0E3WSW1)
  beta-D-fructose 6-phosphate + ADP = beta-D-fructose 1,6-bisphosphate + AMP + H(+) [RHEA:20105]

Pathway: glycolysis (carbohydrate degradation) in Methanosarcina horonobensis HB-1 = JCM 15518.
